Protein biosynthesis > ribosome biogenesis > rRNA biosynthesis > post-transcriptional rRNA modification > methylation > rRNA adenosine dimethylase (PFC)
Helianthus annuus, MapMan bin assignment (PLAZA 5.0)

Identifier: 17.1.1.2.1.3
Parent bin: Protein biosynthesis > ribosome biogenesis > rRNA biosynthesis > post-transcriptional rRNA modification > methylation

Genes assigned to this bin (1):
- HanXRQChr06g0169021
